A KEGG organism pathway
Organism: Bos mutus (wild yak) (Eukaryotes > Animals > Mammals > Artiodactyla)
Projected from a reference pathway through KEGG orthologs, so not all of it need apply to this organism.

## Interactions and regulation (reference wiring, genes placed by orthology)
- Calcium cation activates CASR.
- CASR activates GNAI1/GNAI2/GNAI3 and GNAQ/GNA11.
- GNAI1/GNAI2/GNAI3 inhibits ADCY1 group (ADCY1, ADCY2, ADCY3, ADCY4, ADCY5, ADCY6, ADCY7, ADCY8, ADCY9).
- ADCY1 group activates 3',5'-Cyclic AMP.
- GNAQ/GNA11 activates PLCB4 group (PLCB4, PLCB1, PLCB3, PLCB2).
- PLCB4 group activates D-myo-Inositol 1,4,5-trisphosphate.
- D-myo-Inositol 1,4,5-trisphosphate activates ITPR1/ITPR2/ITPR3.
- GCM2/GCM1 induces expression of PTH.
- MAFB induces expression of PTH.
- GATA3 induces expression of PTH.
- SP1 induces expression of PTH.
- FGF23 activates FGFR1.
- FGFR1 binds KL.
- Calcitriol activates VDR.
- VDR represses expression of PTH.
- MAPK3/MAPK1 activates EGR1.
- EGR1 represses expression of PTH.
- The complex of FGFR1 + KL indirectly activates MAPK3/MAPK1.
- MAPK3/MAPK1 activates SGK1 by phosphorylation.
- MAPK3/MAPK1 indirectly inhibits CYP27B1.
- MAPK3/MAPK1 indirectly activates CYP24A1.
- SGK1 activates WNK1 group (WNK1, WNK4, WNK2, WNK3, 102265716 [WNK]) and NHERF1 by phosphorylation.
- WNK1 group activates TRPV5 and OXSR1/STK39 by phosphorylation.
- OXSR1/STK39 activates SLC12A3 by phosphorylation.
- Calcium cation activates PRKCA/PRKCB/PRKCG.
- PRKCA/PRKCB/PRKCG activates TRPV5 and NHERF1 by phosphorylation.
- SLC34A1/SLC34A3/SLC34A2 binds NHERF1.
- PTH activates PTH1R.
- PTH1R activates ARRB2/ARRB1, GNAQ/GNA11, 102266153 [GNAS]/102286123 [GNAS], GNA12/GNA13 and GNAI1/GNAI2/GNAI3.
- PLCB4 group activates Diacylglycerol.
- Diacylglycerol activates PRKCA/PRKCB/PRKCG.
- GNA12/GNA13 activates ARHGEF1/ARHGEF11/AKAP13.
- ARHGEF1/ARHGEF11/AKAP13 activates RHOA.
- RHOA activates PLD1/PLD2.
- 102266153 [GNAS]/102286123 [GNAS] activates ADCY1 group.
- 3',5'-Cyclic AMP activates PRKACB/PRKACA.
- PRKACB/PRKACA indirectly activates CYP27B1.
- PRKACB/PRKACA indirectly inhibits CYP24A1 and MEF2A/MEF2C/MEF2D.
- PRKACB/PRKACA activates TRPV5, NHERF1, NACA, CREB1 group (CREB1, ATF2, CREB3L2, CREB3L1, CREB3L3, CREB3, CREB3L4, ATF4, CREB5, ATF6B) and RUNX2 by phosphorylation.
- PRKACB/PRKACA indirectly induces expression of NR4A2.
- NR4A2 induces expression of FGF23.
- MEF2A/MEF2C/MEF2D induces expression of SOST.
- RUNX2 induces expression of MMP13.
- CREB1 group induces expression of TNFSF11, BCL2, CDKN1A and FOS.
- ARRB2/ARRB1 activates ARAF/BRAF/RAF1.
- ARAF/BRAF/RAF1 activates MAP2K1 by phosphorylation.
- MAP2K1 activates MAPK3/MAPK1 by phosphorylation.
- GNAI1/GNAI2/GNAI3 activates MMP14 group (MMP14, MMP15, MMP16, MMP17, MMP24, MMP25).
- MMP14 group activates HBEGF.
- HBEGF activates EGFR.
- EGFR indirectly activates MAPK3/MAPK1.
- PTHLH activates PTH1R.
- The complex of NACA + JUND induces expression of BGLAP and LRP5/LRP6.
- FOS binds RUNX2.

## Genes
- PLD1 (102279771): phospholipase D1 isoform X1 [K01115; EC 3.1.4.4]
- PLD2 (102288325): phospholipase D2 isoform X1 [K01115; EC 3.1.4.4]
- BCL2 (102268592): apoptosis regulator Bcl-2 isoform X1 [K02161]
- PRKCA (102278724): protein kinase C alpha type isoform X1 [K02677; EC 2.7.11.13]
- LRP5 (102268590): LOW QUALITY PROTEIN: low-density lipoprotein receptor-related protein 5 [K03068]
- LRP6 (102277840): low-density lipoprotein receptor-related protein 6 isoform X2 [K03068]
- NACA (102282577): nascent polypeptide-associated complex subunit alpha [K03626]
- PRKACB (102269124): cAMP-dependent protein kinase catalytic subunit beta isoform X1 [K04345; EC 2.7.11.11]
- PRKACA (102281757): LOW QUALITY PROTEIN: cAMP-dependent protein kinase catalytic subunit alpha [K04345; EC 2.7.11.11]
- GNA12 (102265273): guanine nucleotide-binding protein subunit alpha-12 isoform X1 [K04346]
- EGFR (102269868): epidermal growth factor receptor isoform X1 [K04361; EC 2.7.10.1]
- FGFR1 (102267776): fibroblast growth factor receptor 1 isoform X1 [K04362; EC 2.7.10.1]
- BRAF (102278631): serine/threonine-protein kinase B-raf isoform X1 [K04365; EC 2.7.11.1]
- RAF1 (102288216): RAF proto-oncogene serine/threonine-protein kinase isoform X1 [K04366; EC 2.7.11.1]
- MAP2K1 (102280670): dual specificity mitogen-activated protein kinase kinase 1 isoform X1 [K04368; EC 2.7.12.2]
- MAPK3 (102272368): mitogen-activated protein kinase 3 [K04371; EC 2.7.11.24]
- MAPK1 (102284931): mitogen-activated protein kinase 1 [K04371; EC 2.7.11.24]
- ATF4 (102267423): cyclic AMP-dependent transcription factor ATF-4 [K04374]
- FOS (102275053): protein c-Fos [K04379]
- ARRB2 (102274804): beta-arrestin-2 isoform X1 [K04439]
- ARRB1 (102284170): beta-arrestin-1 isoform X4 [K04439]
- JUND (138988490): LOW QUALITY PROTEIN: transcription factor JunD [K04449]
- ATF2 (102283891): cyclic AMP-dependent transcription factor ATF-2 isoform X1 [K04450]
- MEF2C (102286323): myocyte-specific enhancer factor 2C isoform X1 [K04454]
- RHOA (102280554): transforming protein RhoA [K04513]
- PTH1R (102264652): parathyroid hormone\/parathyroid hormone-related peptide receptor isoform X1 [K04585]
- CASR (102275412): extracellular calcium-sensing receptor [K04612]
- GNAI1 (102273920): G protein subunit alpha i1 [K04630]
- GNAI2 (102274651): G protein subunit alpha i2 [K04630]
- GNAI3 (102285228): G protein subunit alpha i3 [K04630]
- 102266153: guanine nucleotide-binding protein G(s) subunit alpha isoforms XLas [K04632]
- 102286123: neuroendocrine secretory protein 55 [K04632]
- GNAQ (102287414): G protein subunit alpha q [K04634]
- GNA11 (102287661): LOW QUALITY PROTEIN: guanine nucleotide-binding protein subunit alpha-11 [K04635]
- GNA13 (102275435): G protein subunit alpha 13 [K04639]
- SP1 (102282294): Sp1 transcription factor [K04684]
- ITPR1 (102269088): inositol 1,4,5-trisphosphate-gated calcium channel ITPR1 isoform X1 [K04958]
- ITPR2 (102269013): inositol 1,4,5-trisphosphate-gated calcium channel ITPR2 isoform X1 [K04959]
- ITPR3 (102271039): inositol 1,4,5-trisphosphate-gated calcium channel ITPR3 [K04960]
- TRPV5 (102275341): transient receptor potential cation channel subfamily V member 5 [K04974]
- PTH (102264331): parathyroid hormone [K05261]
- TNFSF11 (102267691): tumor necrosis factor ligand superfamily member 11 [K05473]
- PLCB4 (102264989): 1-phosphatidylinositol 4,5-bisphosphate phosphodiesterase beta-4 isoform X1 [K05858; EC 3.1.4.11]
- PLCB1 (102273347): 1-phosphatidylinositol 4,5-bisphosphate phosphodiesterase beta-1 isoform X1 [K05858; EC 3.1.4.11]
- PLCB3 (102276260): 1-phosphatidylinositol 4,5-bisphosphate phosphodiesterase beta-3 isoform X1 [K05858; EC 3.1.4.11]
- PLCB2 (102278948): LOW QUALITY PROTEIN: 1-phosphatidylinositol 4,5-bisphosphate phosphodiesterase beta-2 [K05858; EC 3.1.4.11]
- CREB1 (102281756): cyclic AMP-responsive element-binding protein 1 isoform X1 [K05870]
- CDKN1A (102268672): cyclin-dependent kinase inhibitor 1 [K06625]
- CYP24A1 (102272075): 1,25-dihydroxyvitamin D(3) 24-hydroxylase, mitochondrial [K07436; EC 1.14.15.16]
- CYP27B1 (102278257): 25-hydroxyvitamin D-1 alpha hydroxylase, mitochondrial [K07438; EC 1.14.15.18]
- MMP14 (102281987): matrix metalloproteinase-14 [K07763; EC 3.4.24.80]
- MMP13 (102288041): collagenase 3 [K07994; EC 3.4.24.-]
- MMP15 (102271819): LOW QUALITY PROTEIN: matrix metalloproteinase-15 [K07995; EC 3.4.24.-]
- MMP16 (102269596): matrix metallopeptidase 16 [K07996; EC 3.4.24.-]
- MMP17 (102282529): matrix metalloproteinase-17 isoform X1 [K07997; EC 3.4.24.-]
- MMP24 (102286675): matrix metalloproteinase-24 [K08002; EC 3.4.24.-]
- MMP25 (102269399): LOW QUALITY PROTEIN: matrix metalloproteinase-25 [K08003; EC 3.4.24.-]
- ADCY1 (102267116): adenylate cyclase type 1 [K08041; EC 4.6.1.1]
- ADCY2 (102274117): adenylate cyclase type 2 [K08042; EC 4.6.1.1]
- ADCY3 (102282732): adenylate cyclase type 3 [K08043; EC 4.6.1.1]
- ADCY4 (102286168): LOW QUALITY PROTEIN: adenylate cyclase type 4 [K08044; EC 4.6.1.1]
- ADCY5 (102276460): adenylate cyclase type 5 [K08045; EC 4.6.1.1]
- ADCY6 (102265325): adenylate cyclase type 6 isoform X1 [K08046; EC 4.6.1.1]
- ADCY7 (102266966): adenylate cyclase type 7 isoform X1 [K08047; EC 4.6.1.1]
- ADCY8 (102272964): adenylate cyclase type 8 isoform X1 [K08048; EC 4.6.1.1]
- ADCY9 (102285642): adenylate cyclase type 9 isoform X1 [K08049; EC 4.6.1.1]
- HBEGF (102283032): proheparin-binding EGF-like growth factor [K08523]
- RXRA (102265047): retinoic acid receptor RXR-alpha isoform X1 [K08524]
- RXRB (102286075): retinoid X receptor beta [K08525]
- RXRG (102276427): retinoid X receptor gamma [K08526]
- VDR (102283144): vitamin D (1,25- dihydroxyvitamin D3) receptor [K08539]
- NR4A2 (102277637): nuclear receptor subfamily 4 group A member 2 [K08558]
- OXSR1 (102279473): oxidative stress responsive 1 [K08835; EC 2.7.11.1]
- STK39 (102283606): serine/threonine kinase 39 [K08835; EC 2.7.11.1]
- ARAF (102285079): serine/threonine-protein kinase A-Raf isoform X2 [K08845; EC 2.7.11.1]
- 102265716: serine/threonine-protein kinase WNK4-like [K08867; EC 2.7.11.1]
- WNK1 (102272745): WNK lysine deficient protein kinase 1 [K08867; EC 2.7.11.1]
- WNK4 (102275627): serine/threonine-protein kinase WNK4 [K08867; EC 2.7.11.1]
- WNK2 (102280801): WNK lysine deficient protein kinase 2 [K08867; EC 2.7.11.1]
- WNK3 (102282880): WNK lysine deficient protein kinase 3 [K08867; EC 2.7.11.1]
- MAFB (102265382): transcription factor MAFB [K09036]
- CREB5 (102275204): cyclic AMP-responsive element-binding protein 5 isoform X1 [K09047]
- CREB3L2 (102264680): cyclic AMP-responsive element-binding protein 3-like protein 2 isoform X2 [K09048]
- CREB3L1 (102268154): cyclic AMP-responsive element-binding protein 3-like protein 1 [K09048]
- CREB3L3 (102271999): cyclic AMP-responsive element-binding protein 3-like protein 3 isoform X1 [K09048]
- CREB3 (102277321): cyclic AMP-responsive element-binding protein 3 [K09048]
- CREB3L4 (102281505): cyclic AMP-responsive element-binding protein 3-like protein 4 isoform X1 [K09048]
- ATF6B (102288212): cyclic AMP-dependent transcription factor ATF-6 beta isoform X4 [K09049]
- EGR1 (102265024): early growth response protein 1 [K09203]
- MEF2A (102284000): MADS-box transcription enhancer factor 2A [K09260]
- MEF2D (102284796): myocyte enhancer factor 2D [K09262]
- RUNX2 (102275238): runt-related transcription factor 2 [K09278]
- ARHGEF1 (102271873): Rho guanine nucleotide exchange factor 1 [K12330]
- ARHGEF11 (102265611): Rho guanine nucleotide exchange factor 11 [K12331]
- PDE4C (102265275): phosphodiesterase 4C [K13293; EC 3.1.4.53]
- PDE4B (102271431): phosphodiesterase 4B [K13293; EC 3.1.4.53]
- PDE4D (102286535): phosphodiesterase 4D [K13293; EC 3.1.4.53]
- PDE4A (102287837): phosphodiesterase 4A [K13293; EC 3.1.4.53]
- SGK1 (102272039): serine/threonine-protein kinase Sgk1 isoform X1 [K13302; EC 2.7.11.1]
- NHERF1 (102272422): SLC9A3 regulator 1 [K13365]
- SLC12A3 (102269839): solute carrier family 12 member 3 [K14426]
- SLC34A1 (102270618): solute carrier family 34 member 1 [K14683]
- SLC34A3 (102274533): solute carrier family 34 member 3 [K14683]
- SLC34A2 (102278619): solute carrier family 34 member 2 [K14683]
- KL (102276712): klotho [K14756; EC 3.2.1.31]
- AKAP13 (102286418): A-kinase anchoring protein 13 [K16529]
- SOST (102268200): sclerostin [K16834]
- GATA3 (102271430): GATA-binding protein 3 [K17895]
- PRKCB (102274116): protein kinase C beta type isoform X1 [K19662; EC 2.7.11.13]
- PRKCG (102265831): protein kinase C gamma type [K19663; EC 2.7.11.13]
- GCM2 (102274696): chorion-specific transcription factor GCM [K21598]
- GCM1 (102284028): chorion-specific transcription factor GCM [K21598]
- FGF23 (102274299): fibroblast growth factor 23 [K22428]
- PTHLH (102275418): parathyroid hormone-related hormone [K22608]
- PTHLH (106700786): parathyroid hormone-related protein [K22608]
- BGLAP (102281434): osteocalcin [K22609]

The pathway described above: Parathyroid hormone synthesis, secretion and action - Bos mutus (wild yak)
KEGG pathway bom04928
Class: Organismal Systems > Endocrine system

Parathyroid hormone (PTH) is a key regulator of calcium and phosphorus homeostasis. The principal regulators of PTH secretion are extracellular ionized calcium (Ca2+) and 1,25-dihydroxyvitamin D (1,25(OH)2D3). Under conditions of dietary Ca restriction, a decrement in serum Ca concentration induces release of PTH from the parathyroid gland. PTH acts on bone and kidney to stimulate bone turnover, increase the circulating levels of 1,25(OH)2D3 and calcium and inhibit the reabsorption of phosphate from the glomerular filtrate. This hormone exerts its actions via binding to the PTH/PTH-related peptide receptor (PTH1R). PTH1R primarily activates two sub-types of heterotrimeric Gproteins: Gs and Gq , which in turn regulate the activity of adenylyl cyclases and phospholipase C (PLC) that control the flow of cAMP/PKA and IP/PKC signaling cascades, respectively.
